One subsystem of EMBL GEMs Solemya velum gill symbiont WH, a genome-scale metabolic model of Solemya velum gill symbiont WH: 3 reactions and 1 gene.
The model file names no subsystems; reactions are grouped by the subsystem or pathway that their identifiers have in BiGG, VMH, KEGG or MetaCyc, so a group may be only a fragment of its pathway.

1. Dihydroneopterin aldolase
   Dihydroneopterin => Glycolaldehyde + 2 Amino 4 hydroxy 6 hydroxymethyl 7 8 dihydropteridine  (cytosol)

2. Dihydropteroate synthase
   4-Aminobenzoate + 2 Amino 4 hydroxy 6 hydroxymethyl 7 8 dihydropteridine => Dihydropteroate + H2O  (cytosol)
   Genes: folP [WP_043117089_1]

3. PABB, EC 2.6.1.85
   Chorismate + Ammonium => 4-amino-4-deoxychorismate + H2O  (cytosol)

Subsystem: Folate biosynthesis